One subsystem of Gut microbiome atlas model msp_0667, a genome-scale metabolic model of unclassified Prevotellaceae (metagenomic species pangenome msp_0667): 5 reactions.
The model file names no subsystems; reactions are grouped by the subsystem or pathway that their identifiers have in BiGG, VMH, KEGG or MetaCyc, so a group may be only a fragment of its pathway.

1. ATP:pyridoxal 5'-phosphotransferase, EC 2.7.1.35
   ATP + Pyridoxal → ADP + Pyridoxal phosphate  (cytosol)

2. O-Phospho-4-hydroxy-L-threonine:2-oxoglutarate aminotransferase, EC 2.6.1.52
   2-Oxoglutarate + 4-(Phosphonooxy)-threonine ⇌ L-Glutamate + 2-Oxo-3-hydroxy-4-phosphobutanoate  (cytosol)

3. O-Phospho-4-hydroxy-L-threonine phospho-lyase (adding water), EC 4.2.3.1
   H2O + 4-(Phosphonooxy)-threonine → Phosphate + H+ + 4-Hydroxy-L-threonine  (cytosol)

4. NAD-dependent threonine 4-phosphate dehydrogenase, EC 1.1.1.262
   NAD + 4-(Phosphonooxy)-threonine ⇌ NADH + H+ + 2-Amino-3-oxo-4-phosphonooxybutyrate  (cytosol)

5. rxn05116
   H+ + 2-Amino-3-oxo-4-phosphonooxybutyrate → CO2 + 3-Amino-2-oxopropyl phosphate  (cytosol)

Subsystem: Vitamin B6 metabolism